UDP-alpha-D-xylose biosynthesis in Caballeronia choica

Class: Nucleotide-sugar biosynthesis. Proteins placed by automatic annotation (unreviewed entries).

Other members. Genes: AWB68_06261 (A0A158KKZ0)
